Pathway: beta-Alanine metabolism - Xanthomonas hyacinthi
KEGG pathway xhy00410
Organism: Xanthomonas hyacinthi (Prokaryotes > Bacteria > other Gammaproteobacteria > Xanthomonas)
Genes are placed on KEGG's reference pathway by orthology. The organism may not use every step.
Only part of this genome's gene assignments is listed here.
Class: Metabolism > Metabolism of other amino acids

## Reactions
  3-Oxopropanoate => Acetyl-CoA. 3-Oxopropanoate + CoA + NAD+ <=> Acetyl-CoA + CO2 + NADH + H+ (R00705, EC 1.2.1.18, 1.2.1.27). Catalysed by malonate-semialdehyde dehydrogenase (acetylating) / methylmalonate-semialdehyde dehydrogenase: FZ025_17620.
  3-Oxopropanoate => Acetyl-CoA. 3-Oxopropanoate + CoA + NADP+ <=> Acetyl-CoA + CO2 + NADPH + H+ (R00706, EC 1.2.1.18). Catalysed by malonate-semialdehyde dehydrogenase (acetylating) / methylmalonate-semialdehyde dehydrogenase: FZ025_17620.
  3-Oxopropanoate <=> beta-Alanine. L-Alanine + 3-Oxopropanoate <=> Pyruvate + beta-Alanine (R00907, EC 2.6.1.18). Catalysed by beta-alanine--pyruvate transaminase: FZ025_01030.
  beta-Alanine <=> 3-Oxopropanoate. beta-Alanine + 2-Oxoglutarate <=> 3-Oxopropanoate + L-Glutamate (R00908, EC 2.6.1.19). Catalysed by 4-aminobutyrate aminotransferase / (S)-3-amino-2-methylpropionate transaminase / 5-aminovalerate transaminase: FZ025_01685.
  3-Aminopropanal => beta-Alanine. 3-Aminopropanal + NAD+ + H2O <=> beta-Alanine + NADH + H+ (R00904, EC 1.2.1.3). Catalysed by aldehyde dehydrogenase (NAD+): FZ025_17480.
  4-Aminobutyraldehyde => 4-Aminobutanoate. 4-Aminobutyraldehyde + NAD+ + H2O <=> 4-Aminobutanoate + NADH + H+ (R02549, EC 1.2.1.3). Catalysed by aldehyde dehydrogenase (NAD+): FZ025_17480.
